MapMan bin: Protein modification (part 1 of 2)
Species: Manihot esculenta
Database: MapMan bin assignment (MapMan store resource 540)
Identifier: 18
Child terms with annotated genes: Protein modification > glycosylation (85); Protein modification > methylation (11); Protein modification > targeting peptide maturation (52); Protein modification > cysteine disulfide formation (19); Protein modification > protein folding (51); Protein modification > acetylation (17); Protein modification > lipidation (68); Protein modification > phosphorylation (1377); Protein modification > ADP-ribosylation (5); Protein modification > tyrosine sulfation (1); Protein modification > S-nitrosylation (5); Protein modification > S-glutathionylation (25); Protein modification > hydroxylation (11)

Protein modification > glycosylation (85):
- LOC110599720 (hydroxyproline O-galactosyltransferase GALT6)
- LOC110599872 (protein RFT1 homolog)
- LOC110601064 (dehydrodolichyl diphosphate synthase complex subunit NUS1)
- LOC110601253 (alpha-mannosidase 2)
- LOC110601787 (hydroxyproline O-galactosyltransferase GALT2)
- LOC110601931 (dolichyl-diphosphooligosaccharide--protein glycosyltransferase 48 kDa subunit)
- LOC110601951 (beta-1,2-xylosyltransferase)
- LOC110603603 (hydroxyproline O-arabinosyltransferase 1)
- LOC110603789 (glucosidase 2 subunit beta)
- LOC110603806 (dolichyl-diphosphooligosaccharide--protein glycosyltransferase subunit STT3A)
- LOC110604042 (probable dolichyl-diphosphooligosaccharide--protein glycosyltransferase subunit 3B)
- LOC110604115 (hydroxyproline O-galactosyltransferase HPGT1)
- LOC110604528 (UDP-N-acetylglucosamine transferase subunit ALG14)
- LOC110604627 (probable dolichyl-diphosphooligosaccharide--protein glycosyltransferase subunit 3B)
- LOC110604686 (dehydrodolichyl diphosphate synthase complex subunit NUS1)
- LOC110605133 (peptidyl serine alpha-galactosyltransferase)
- LOC110605349 (dol-P-Glc:Glc(2)Man(9)GlcNAc(2)-PP-Dol alpha-1,2-glucosyltransferase)
- LOC110605366 (glucosidase 2 subunit beta)
- LOC110606486 (dolichyl-diphosphooligosaccharide--protein glycosyltransferase subunit 1A)
- LOC110608643 (hydroxyproline O-arabinosyltransferase NOD3)
- LOC110609289 (dolichyl-diphosphooligosaccharide--protein glycosyltransferase subunit STT3B)
- LOC110609574 (UDP-glycosyltransferase 708G1)
- LOC110609616 (alpha-(1,4)-fucosyltransferase)
- LOC110611200 (mannosyl-oligosaccharide 1,2-alpha-mannosidase MNS1)
- LOC110611957 (dol-P-Man:Man(6)GlcNAc(2)-PP-Dol alpha-1,2-mannosyltransferase)
- LOC110612091 (alpha-1,3/1,6-mannosyltransferase ALG2)
- LOC110612283 (hydroxyproline O-galactosyltransferase HPGT3)
- LOC110612951 (dolichol-phosphate mannose synthase subunit 2)
- LOC110613373 (hydroxyproline O-arabinosyltransferase RDN2)
- LOC110613747 (polyprenol reductase 2)
- LOC110613837 (dolichol kinase EVAN)
- LOC110614733 (dehydrodolichyl diphosphate synthase 2)
- LOC110615194 (dolichyl-diphosphooligosaccharide--protein glycosyltransferase subunit 1A)
- LOC110615603 (dol-P-Man:Man(5)GlcNAc(2)-PP-Dol alpha-1,3-mannosyltransferase)
- LOC110615676 (probable dolichyl pyrophosphate Glc1Man9GlcNAc2 alpha-1,3-glucosyltransferase)
- LOC110615844 (beta-1,3-galactosyltransferase GALT1)
- LOC110615889 (hydroxyproline O-galactosyltransferase GALT6)
- LOC110616643 (dolichol-phosphate mannose synthase subunit 3)
- LOC110617525 (hydroxyproline O-galactosyltransferase GALT6)
- LOC110618563 (dolichyl-diphosphooligosaccharide--protein glycosyltransferase subunit 1B)
- LOC110618857 (hydroxyproline O-arabinosyltransferase PLENTY)
- LOC110619243 (hydroxyproline O-galactosyltransferase GALT6)
- LOC110619461 (GDP-Man:Man(3)GlcNAc(2)-PP-Dol alpha-1,2-mannosyltransferase)
- LOC110619657 (glycoprotein 3-alpha-L-fucosyltransferase A)
- LOC110619688 (dolichyl-phosphate beta-glucosyltransferase)
- LOC110619999 (UDP-N-acetylglucosamine--dolichyl-phosphate N-acetylglucosaminephosphotransferase)
- LOC110620498 (probable UDP-N-acetylglucosamine--peptide N-acetylglucosaminyltransferase SPINDLY)
- LOC110620619 (probable UDP-N-acetylglucosamine--peptide N-acetylglucosaminyltransferase SEC)
- LOC110621607 (probable UDP-N-acetylglucosamine--peptide N-acetylglucosaminyltransferase SEC)
- LOC110621890 (UDP-N-acetylglucosamine transferase subunit ALG13 homolog)
- LOC110622405 (probable UDP-N-acetylglucosamine--peptide N-acetylglucosaminyltransferase SPINDLY)
- LOC110622481 (dolichyl-diphosphooligosaccharide--protein glycosyltransferase subunit 4A)
- LOC110622520 (probable UDP-N-acetylglucosamine--peptide N-acetylglucosaminyltransferase SEC)
- LOC110623334 (UDP-glycosyltransferase 708C1)
- LOC110623660 (beta-hexosaminidase 2)
- LOC110624435 (dolichyl-phosphate beta-glucosyltransferase)
- LOC110624535 (beta-hexosaminidase 2)
- LOC110624779 (beta-hexosaminidase 1)
- LOC110625113 (dolichol-phosphate mannosyltransferase subunit 1)
- LOC110625547 (beta-1,3-galactosyltransferase GALT1)
- LOC110626342 (alpha-1,3-mannosyl-glycoprotein 2-beta-N-acetylglucosaminyltransferase)
- LOC110627590 (dolichyl-diphosphooligosaccharide--protein glycosyltransferase 48 kDa subunit)
- LOC110628255 (dolichyl-diphosphooligosaccharide--protein glycosyltransferase subunit 2)
- LOC110628351 (beta-hexosaminidase 3)
- LOC110628601 (alpha-1,6-mannosyl-glycoprotein 2-beta-N-acetylglucosaminyltransferase)
- LOC110629207 (probable glucan 1,3-alpha-glucosidase)
- LOC110629359 (mannosyl-oligosaccharide glucosidase GCS1)
- LOC110629928 (beta-1,3-galactosyltransferase GALT1)
- LOC110630188 (dolichyl-diphosphooligosaccharide--protein glycosyltransferase subunit 1B)
- LOC110630298 (dolichyl-diphosphooligosaccharide--protein glycosyltransferase 48 kDa subunit)
- LOC110630382 (dolichyl-diphosphooligosaccharide--protein glycosyltransferase subunit 2)
- LOC110631185 (probable dolichyl pyrophosphate Man9GlcNAc2 alpha-1,3-glucosyltransferase)
- manes.01g048500
- manes.02g171000
- manes.03g107300
- manes.05g056300
- manes.06g018400
- manes.06g133200
- manes.10g032300
- manes.10g061100
- manes.10g071900
- manes.11g150500
- manes.12g098500
- manes.s009900
- manes.s071300

Protein modification > methylation (11):
LOC110600161, LOC110600553, LOC110601841, LOC110602399, LOC110603204, LOC110611298, LOC110615886, LOC110618341, LOC110619464, LOC110620247, LOC110630367

Protein modification > targeting peptide maturation (52):
LOC110600246, LOC110601119, LOC110602580, LOC110602753, LOC110603248, LOC110603433, LOC110603909, LOC110604153, LOC110605228, LOC110605361, LOC110606312, LOC110609064, LOC110610045, LOC110610602, LOC110611465, LOC110611786, LOC110613033, LOC110613886, LOC110614958, LOC110615282, LOC110615398, LOC110615784, LOC110616582, LOC110616843, LOC110616895,
LOC110617442, LOC110618562, LOC110619743, LOC110619927, LOC110620283, LOC110620455, LOC110621312, LOC110621951, LOC110622197, LOC110622887, LOC110623014, LOC110623059, LOC110623964, LOC110625887, LOC110625957, LOC110626385, LOC110627410, LOC110627462, LOC110628803, LOC110630301, LOC110631016, manes.02g020000, manes.04g042300, manes.10g017500, manes.10g017600,
manes.13g018500, manes.18g035200

Protein modification > cysteine disulfide formation (19):
- LOC110613233 (mitochondrial intermembrane space import and assembly protein 40 homolog)
- LOC110605276 (endoplasmic reticulum oxidoreductin-1)
- LOC110609395 (protein disulfide-isomerase)
- LOC110608995 (protein disulfide-isomerase 5-2)
- LOC110612777 (protein disulfide isomerase-like 1-4)
- LOC110624471 (FAD-linked sulfhydryl oxidase ERV1)
- LOC110611322 (thiol-disulfide oxidoreductase LTO1)
- LOC110626820 (protein disulfide isomerase-like 1-4)
- LOC110617343 (sulfhydryl oxidase 2)
- LOC110623350 (probable protein disulfide-isomerase A6)
- LOC110606973 (protein disulfide-isomerase LQY1, chloroplastic)
- LOC110628713 (protein disulfide isomerase-like 2-3)
- LOC110614747 (probable protein disulfide-isomerase A6)
- LOC110613459 (protein disulfide isomerase-like 1-6)
- LOC110600725 (endoplasmic reticulum oxidoreductin-1)
- LOC110626654 (protein disulfide-isomerase 5-1)
- LOC110630985 (sulfhydryl oxidase 2)
- LOC110619511 (protein disulfide-isomerase SCO2)
- LOC110606555 (protein disulfide-isomerase)

Protein modification > protein folding (51):
- LOC110627381 (photosynthetic NDH subunit of lumenal location 5, chloroplastic)
- LOC110615274 (peptidyl-prolyl cis-trans isomerase)
- LOC110612807 (peptidyl-prolyl cis-trans isomerase CYP22)
- LOC110620788 (peptidyl-prolyl cis-trans isomerase CYP19-3)
- LOC110602327 (peptidyl-prolyl cis-trans isomerase PASTICCINO1)
- LOC110610297 (trigger factor-like protein TIG, Chloroplastic)
- LOC110629010 (photosynthetic NDH subunit of lumenal location 5, chloroplastic)
- LOC110619261 (peptidyl-prolyl cis-trans isomerase FKBP42)
- LOC110626956 (peptidyl-prolyl cis-trans isomerase CYP21-1)
- LOC110620313 (peptidyl-prolyl cis-trans isomerase FKBP19, chloroplastic)
- manes.14g162200
- LOC110614698 (peptidyl-prolyl cis-trans isomerase FKBP62)
- LOC110615857 (peptidyl-prolyl cis-trans isomerase)
- LOC110627694 (peptidyl-prolyl cis-trans isomerase FKBP15-1)
- LOC110606882 (rhodanese-like/PpiC domain-containing protein 12, chloroplastic)
- LOC110628101 (peptidyl-prolyl cis-trans isomerase CYP65)
- LOC110606562 (peptidyl-prolyl cis-trans isomerase)
- LOC110613090 (peptidyl-prolyl cis-trans isomerase FKBP16-3, chloroplastic)
- LOC110611458 (peptidyl-prolyl cis-trans isomerase CYP63)
- LOC110622763 (peptidyl-prolyl cis-trans isomerase FKBP16-4, chloroplastic)
- LOC110629419 (photosynthetic NDH subunit of lumenal location 4, chloroplastic)
- LOC110619280 (peptidyl-prolyl cis-trans isomerase FKBP20-1)
- LOC110622589 (peptidyl-prolyl cis-trans isomerase FKBP16-1, chloroplastic)
- LOC110620570 (70 kDa peptidyl-prolyl isomerase)
- LOC110629357 (peptidyl-prolyl cis-trans isomerase FKBP15-1)
- manes.18g047900
- LOC110603262 (peptidyl-prolyl cis-trans isomerase Pin1)
- LOC110603338 (peptidyl-prolyl cis-trans isomerase CYP20-1)
- manes.05g043900
- LOC110619084 (peptidyl-prolyl cis-trans isomerase FKBP20-2, chloroplastic)
- LOC110623408 (peptidyl-prolyl cis-trans isomerase CYP19-3)
- LOC110610149 (peptidyl-prolyl cis-trans isomerase Pin1)
- LOC110601516 (peptidyl-prolyl cis-trans isomerase CYP38, chloroplastic)
- LOC110611800 (peptidyl-prolyl cis-trans isomerase CYP57)
- LOC110602343 (peptidyl-prolyl cis-trans isomerase CYP40)
- LOC110611348 (peptidyl-prolyl cis-trans isomerase CYP95)
- LOC110626936 (peptidyl-prolyl cis-trans isomerase)
- LOC110628515 (peptidyl-prolyl cis-trans isomerase FKBP62)
- manes.06g173800
- LOC110602934 (peptidyl-prolyl cis-trans isomerase CYP95)
- manes.14g080800
- LOC110618631 (peptidyl-prolyl cis-trans isomerase FKBP12)
- LOC110600288 (peptidyl-prolyl cis-trans isomerase FKBP17-2, chloroplastic)
- LOC110615195 (peptidyl-prolyl cis-trans isomerase FKBP18, chloroplastic)
- LOC110622841 (peptidyl-prolyl cis-trans isomerase CYP18-2)
- LOC110613725 (peptidyl-prolyl cis-trans isomerase CYP71)
- LOC110603452 (peptidyl-prolyl cis-trans isomerase FKBP13, chloroplastic)
- LOC110623928 (peptidyl-prolyl cis-trans isomerase CYP20-1)
- LOC110613933 (peptidyl-prolyl cis-trans isomerase CYP19-4)
- LOC110610544 (peptidyl-prolyl cis-trans isomerase CYP37, chloroplastic)
- LOC110600180 (peptidyl-prolyl cis-trans isomerase FKBP53)

Protein modification > acetylation (17):
LOC110601566, LOC110603759, LOC110603829, LOC110604623, LOC110609109, LOC110611804, LOC110613456, LOC110616897, LOC110618842, LOC110619049, LOC110619819, LOC110623438, LOC110624761, LOC110625987, LOC110626355, LOC110630997, manes.03g205300

Protein modification > lipidation (68):
- LOC110599685 (protein S-acyltransferase 24)
- LOC110602685 (mannosyltransferase APTG1)
- LOC110603502 (glycylpeptide N-tetradecanoyltransferase 1)
- LOC110603872 (phosphatidylinositol-glycan biosynthesis class X protein)
- LOC110604310 (phosphatidylinositol N-acetylglucosaminyltransferase subunit C)
- LOC110605003 (GPI mannosyltransferase 2)
- LOC110605314 (protein farnesyltransferase subunit beta)
- LOC110605388 (glycosylphosphatidylinositol anchor attachment 1 protein)
- LOC110605390 (GPI ethanolamine phosphate transferase 1)
- LOC110605789 (farnesol kinase, chloroplastic)
- LOC110605974 (putative dihydroflavonol 4-reductase)
- LOC110606625 (protein S-acyltransferase 8)
- LOC110607595 (phosphatidylinositol N-acetylglucosaminyltransferase subunit P)
- LOC110609263 (protein S-acyltransferase 8)
- LOC110609529 (probable protein S-acyltransferase 14)
- LOC110609610 (phosphatidylinositol glycan anchor biosynthesis class U protein)
- LOC110610778 (acyl-protein thioesterase 2)
- LOC110611319 (protein S-acyltransferase 10)
- LOC110611988 (uncharacterized LOC110611988)
- LOC110612836 (acyl-protein thioesterase 2)
- LOC110612989 (probable protein S-acyltransferase 7)
- LOC110613490 (protein farnesyltransferase/geranylgeranyltransferase type-1 subunit alpha)
- LOC110613633 (phosphatidylinositol N-acetylglucosaminyltransferase subunit A)
- LOC110613821 (glycylpeptide N-tetradecanoyltransferase 1)
- LOC110613923 (probable protein S-acyltransferase 1)
- LOC110614307 (probable protein S-acyltransferase 14)
- LOC110615142 (palmitoyl-protein thioesterase 1)
- LOC110615270 (probable protein S-acyltransferase 12)
- LOC110615636 (probable protein S-acyltransferase 22)
- LOC110615977 (protein S-acyltransferase 21)
- LOC110616192 (probable protein S-acyltransferase 14)
- LOC110617435 (probable protein S-acyltransferase 7)
- LOC110617462 (protein S-acyltransferase 24)
- LOC110617518 (acyl-protein thioesterase 2)
- LOC110619242 (probable protein S-acyltransferase 23)
- LOC110619653 (putative GPI-anchor transamidase)
- LOC110620149 (probable protein S-acyltransferase 17)
- LOC110621063 (probable protein S-acyltransferase 16)
- LOC110621448 (probable protein S-acyltransferase 1)
- LOC110622234 (probable protein S-acyltransferase 6)
- LOC110622781 (probable protein S-acyltransferase 4)
- LOC110622886 (protein S-acyltransferase 18)
- LOC110622916 (uncharacterized LOC110622916)
- LOC110622936 (probable protein S-acyltransferase 19)
- LOC110624006 (probable protein S-acyltransferase 15)
- LOC110625177 (probable protein S-acyltransferase 22)
- LOC110625254 (geranylgeranyl transferase type-1 subunit beta)
- LOC110625541 (uncharacterized protein C1450.15)
- LOC110625776 (acyl-protein thioesterase 2)
- LOC110626462 (GPI ethanolamine phosphate transferase 3)
- LOC110626622 (protein S-acyltransferase 11)
- LOC110626844 (uncharacterized protein C630.12)
- LOC110627382 (protein S-acyltransferase 8)
- LOC110628084 (phosphatidylinositol glycan anchor biosynthesis class U protein)
- LOC110628401 (farnesylcysteine lyase)
- LOC110628510 (probable protein S-acyltransferase 14)
- LOC110629186 (probable protein S-acyltransferase 1)
- LOC110629331 (palmitoyl-protein thioesterase 1)
- LOC110629932 (GPI transamidase component PIG-S)
- LOC110630253 (GPI transamidase component PIG-T)
- LOC110630675 (probable protein S-acyltransferase 7)
- LOC110630760 (GPI mannosyltransferase 1)
- manes.02g206900
- manes.02g207200
- manes.06g162100
- manes.08g063000
- manes.11g080500
- manes.15g132000

Protein modification > phosphorylation (1377):
LOC110599602 LOC110599611 LOC110599619 LOC110599622 LOC110599625 LOC110599635 LOC110599702 LOC110599713 LOC110599721 LOC110599725 LOC110599734 LOC110599761 LOC110599779 LOC110599796 LOC110599829 LOC110599840 LOC110599923 LOC110599924 LOC110599937 LOC110599939 LOC110599963 LOC110599967 LOC110599999 LOC110600003 LOC110600025
LOC110600038 LOC110600047 LOC110600054 LOC110600061 LOC110600160 LOC110600170 LOC110600186 LOC110600187 LOC110600207 LOC110600256 LOC110600276 LOC110600286 LOC110600298 LOC110600328 LOC110600336 LOC110600361 LOC110600400 LOC110600452 LOC110600454 LOC110600457 LOC110600572 LOC110600635 LOC110600650 LOC110600719 LOC110600751
LOC110600799 LOC110600811 LOC110600878 LOC110600908 LOC110600977 LOC110601009 LOC110601026 LOC110601027 LOC110601054 LOC110601072 LOC110601122 LOC110601179 LOC110601223 LOC110601239 LOC110601300 LOC110601307 LOC110601329 LOC110601374 LOC110601403 LOC110601459 LOC110601463 LOC110601473 LOC110601478 LOC110601481 LOC110601517
LOC110601537 LOC110601564 LOC110601675 LOC110601681 LOC110601740 LOC110601756 LOC110601757 LOC110601759 LOC110601788 LOC110601804 LOC110601818 LOC110601864 LOC110601876 LOC110601895 LOC110601903 LOC110601904 LOC110601914 LOC110601930 LOC110601937 LOC110601950 LOC110601952 LOC110602103 LOC110602134 LOC110602196 LOC110602210
LOC110602238 LOC110602247 LOC110602250 LOC110602251 LOC110602253 LOC110602261 LOC110602292 LOC110602372 LOC110602378 LOC110602381 LOC110602424 LOC110602448 LOC110602534 LOC110602538 LOC110602579 LOC110602661 LOC110602722 LOC110602819 LOC110602828 LOC110602854 LOC110602855 LOC110602895 LOC110602898 LOC110602914 LOC110602924
LOC110602946 LOC110602966 LOC110603006 LOC110603009 LOC110603025 LOC110603076 LOC110603099 LOC110603106 LOC110603117 LOC110603119 LOC110603152 LOC110603167 LOC110603199 LOC110603221 LOC110603287 LOC110603307 LOC110603328 LOC110603353 LOC110603367 LOC110603401 LOC110603411 LOC110603441 LOC110603446 LOC110603447 LOC110603528
LOC110603538 LOC110603563 LOC110603598 LOC110603621 LOC110603624 LOC110603630 LOC110603635 LOC110603641 LOC110603659 LOC110603667 LOC110603705 LOC110603726 LOC110603727 LOC110603738 LOC110603744 LOC110603747 LOC110603752 LOC110603758 LOC110603766 LOC110603797 LOC110603798 LOC110603800 LOC110603815 LOC110603817 LOC110603819
LOC110603846 LOC110603871 LOC110603876 LOC110603900 LOC110603931 LOC110603951 LOC110603962 LOC110604035 LOC110604049 LOC110604051 LOC110604070 LOC110604140 LOC110604167 LOC110604233 LOC110604275 LOC110604443 LOC110604444 LOC110604445 LOC110604447 LOC110604452 LOC110604468 LOC110604485 LOC110604492 LOC110604514 LOC110604558
LOC110604564 LOC110604565 LOC110604579 LOC110604595 LOC110604637 LOC110604639 LOC110604644 LOC110604695 LOC110604709 LOC110604716 LOC110604747 LOC110604754 LOC110604772 LOC110604785 LOC110604811 LOC110604825 LOC110604846 LOC110604854 LOC110604975 LOC110604983 LOC110605008 LOC110605013 LOC110605025 LOC110605041 LOC110605048
